IMP biosynthesis via salvage pathway in Mycobacterium shigaense

Class: Purine metabolism. Proteins placed by automatic annotation (unreviewed entries).

Sub-pathway: IMP from hypoxanthine
Step 1 of 1: hypoxanthine phosphoribosyltransferase (EC 2.4.2.8). Genes: hpt (MSG_04619, A0A1Z4ENZ5)
  GMP + diphosphate = guanine + 5-phospho-alpha-D-ribose 1-diphosphate [RHEA:25424]
  IMP + diphosphate = hypoxanthine + 5-phospho-alpha-D-ribose 1-diphosphate [RHEA:17973]
